FMN biosynthesis in Pleomorphomonas carboxyditropha

Class: Cofactor biosynthesis. Proteins placed by automatic annotation (unreviewed entries).

Sub-pathway: FMN from riboflavin (ATP route)
Step 1 of 1: riboflavin kinase (EC 2.7.1.26); FAD synthase (EC 2.7.7.2). Genes: ribF (CJ014_09780, A0A2G9WY14)
  riboflavin + ATP = FMN + ADP + H(+) [RHEA:14357]
  FMN + ATP + H(+) = FAD + diphosphate [RHEA:17237]
